# Protein biosynthesis > mRNA quality control > Exon Junction complex (EJC) > peripheral components > component PININ

Organism: Zostera marina
Source: MapMan bin assignment (PLAZA 5.0)

Genes assigned to this bin (1):
- Zosma04g19970

Identifier: 17.3.1.2.5
Parent bin: Protein biosynthesis > mRNA quality control > Exon Junction complex (EJC) > peripheral components
